AGORA2 Mycoplasma hyopneumoniae 168 L: Cell wall biosynthesis
Organism: Mycoplasma hyopneumoniae 168 L
35 reactions.
Reactions are grouped by the subsystem they have in other AGORA2 strains.

1. CDP-glycerol polyglycerophosphate glycerophosphotransferase
   N-Acetyl-beta-D-mannosaminyl-1,4-N-acetyl-D- glucosaminyldiphosphoundecaprenol + 45 CDPglycerol <-> 45 CMP + 45 H+ + Prenol-45n teichoic acid  (cytoplasm)
   MetaNetX MNXR28650

2. D-alanine-polyphosphoribitol ligase
   45 D-alanine + 45 ATP + Prenol-45n teichoic acid -> 45 AMP + 45 H2O + 45 Diphosphate + Prenol-45n teichoic acid-alanine substituted  (cytoplasm)
   MetaNetX MNXR28649

3. Teichoic acid D-alanine substituted export
   Peptidoglycan polymer (n-1 subunits) + Prenol-45n teichoic acid-alanine substituted <-> glycerol teichoic acid (n=45), linked, D-ala substituted + Undecaprenyl phosphate  (cytoplasm)
   MetaNetX MNXR28654

4. UDP-N-acetylglucosamine:undecaprenylphosphate N-acetylglucosamine -1-phosphate transferase, EC 2.7.8.33
   UDP-N-acetyl-alpha-D-glucosamine(2-) + Undecaprenyl phosphate -> UMP + Undecaprenyl diphospho N-acetyl-glucosamine  (cytoplasm)
   MetaNetX MNXR81467

5. Minor teichoic acid synthesis (n=30)
   H2O + 30 UDP-N-acetyl-D-galactosamine(2-) + 30 UDPglucose <-> minor teichoic acid (acetylgalactosamine glucose phosphate, n=30) + 30 UDP + 30 UMP  (cytoplasm)
   MetaNetX MNXR84311

6. phospho-N-acetylmuramoyl-pentapeptide-transferase (meso-2,6-diaminopimelate), EC 2.7.8.13
   Undecaprenyl phosphate + UDP-N-acetylmuramoyl-L-alanyl-D-glutamyl-meso-2,6-diaminopimeloyl-D-alanyl-D-alanine -> Undecaprenyl-diphospho-N-acetylmuramoyl-L-alanyl-D-glutamyl-meso-2,6-diaminopimeloyl-D-alanyl-D-alanine + UMP  (cytoplasm)
   MetaNetX MNXR4101

7. UDP-N-acetylglucosamine-N-acetylmuramyl-(pentapeptide)pyrophosphoryl-undecaprenol N-acetylglucosamine transferase, EC 2.4.1.227
   UDP-N-acetyl-alpha-D-glucosamine(2-) + Undecaprenyl-diphospho-N-acetylmuramoyl-L-alanyl-D-glutamyl-meso-2,6-diaminopimeloyl-D-alanyl-D-alanine -> H+ + Undecaprenyl-diphospho-N-acetylmuramoyl-(N-acetylglucosamine)-L-ala-D-glu-meso-2,6-diaminopimeloyl-D-ala-D-ala + UDP  (cytoplasm)
   MetaNetX MNXR55985

8. Peptidoglycan subunit synthesis
   Peptidoglycan polymer (n-1 subunits) + H+ + Undecaprenyl-diphospho-N-acetylmuramoyl-(N-acetylglucosamine)-L-ala-D-glu-meso-2,6-diaminopimeloyl-D-ala-D-ala -> Peptidoglycan polymer (n subunits) + CO2 + Undecaprenyl diphosphate  (cytoplasm)
   MetaNetX MNXR67415

9. undecaprenyl-diphosphatase, EC 3.6.1.27
   H2O + Undecaprenyl diphosphate -> H+ + phosphate + Undecaprenyl phosphate  (cytoplasm)
   MetaNetX MNXR55989

10. Teichoic acid glucose substituted export
   Peptidoglycan polymer (n-1 subunits) + Prenol-45n teichoic acid-glucose substituted <-> glycerol teichoic acid (n=45), linked, glucose substituted + Undecaprenyl phosphate  (cytoplasm)
   MetaNetX MNXR28653

11. Teichoic acid unsubstituted export
   Peptidoglycan polymer (n-1 subunits) + Prenol-45n teichoic acid <-> glycerol teichoic acid (n=45), linked, unsubstituted + Undecaprenyl phosphate  (cytoplasm)
   MetaNetX MNXR28652

12. Polyglycerol-phosphate alpha-glucosyltransferase
   Prenol-45n teichoic acid + 45 UDPglucose <-> 45 H+ + Prenol-45n teichoic acid-glucose substituted + 45 UDP  (cytoplasm)
   MetaNetX MNXR80491

13. CDPglycerol phosphoglycerohydrolase
   CDPglycerol + H2O -> CMP + Glycerol 3-phosphate + 2 H+  (cytoplasm)

14. isoheptadecanoyl-UDP-glucosyltransferase (monoglucosyl)
   1,2-Diisoheptadecanoyl-sn-glycerol + UDPglucose <-> H+ + Monoglucosyl-1,2 diisoheptadecanoylglycerol + UDP  (cytoplasm)
   MetaNetX MNXR80528

15. isoheptadecanoyl-UDP-glucosyltransferase (diglucosyl)
   Monoglucosyl-1,2 diisoheptadecanoylglycerol + UDPglucose <-> Diglucosyl-1,2 diisoheptadecanoylglycerol + H+ + UDP  (cytoplasm)
   MetaNetX MNXR80519

16. isoheptadecanoyl-lipoteichoic acid synthesis (n=24), linked, unsubstituted, EC 2.7.8.12
   24 CDPglycerol + Diglucosyl-1,2 diisoheptadecanoylglycerol <-> 24 CMP + 24 H+ + Isoheptadecanoyllipoteichoic acid (n=24), linked, unsubstituted  (cytoplasm)
   MetaNetX MNXR28749

17. Isoheptadecanoyl-lipoteichoic acid synthesis n=24 linked glucose substituted
   Isoheptadecanoyllipoteichoic acid (n=24), linked, unsubstituted + 24 UDPglucose <-> 24 H+ + Isoheptadecanoyllipoteichoic acid (n=24), linked, glucose substituted + 24 UDP  (cytoplasm)
   MetaNetX MNXR80537

18. Isoheptadecanoyl-lipoteichoic acid synthesis n=24 unlinked D-alanine substituted
   24 D-alanine + 24 ATP + Isoheptadecanoyllipoteichoic acid (n=24), linked, unsubstituted -> 24 AMP + 24 H2O + Isoheptadecanoyllipoteichoic acid (n=24), linked, D-alanine substituted + 24 Diphosphate  (cytoplasm)
   MetaNetX MNXR28776

19. isoheptadecanoyl-lipoteichoic acid synthesis (n=24), linked, N-acetylglucosamine substituted, EC 2.7.8.-
   Isoheptadecanoyllipoteichoic acid (n=24), linked, unsubstituted + 24 UDP-N-acetyl-alpha-D-glucosamine(2-) <-> 24 H+ + Isoheptadecanoyllipoteichoic acid (n=24), linked, N-acetyl-D-glucosamine + 24 UDP  (cytoplasm)
   MetaNetX MNXR67457

20. Stearoyl-UDP-glucosyltransferase monoglucosyl
   1,2-Diacyl-sn-glycerol (dioctadecanoyl, n-C18:0) + UDPglucose -> H+ + Monoglucosyl-1,2 distearoylglycerol + UDP  (cytoplasm)
   MetaNetX MNXR94335

21. Stearoyl-UDP-glucosyltransferase diglucosyl
   Monoglucosyl-1,2 distearoylglycerol + UDPglucose -> Diglucosyl-1,2 distearoylglycerol + H+ + UDP  (cytoplasm)
   MetaNetX MNXR80518

22. stearoyl-lipoteichoic acid synthesis (n=24), linked, unsubstituted, EC 2.7.8.12
   24 CDPglycerol + Diglucosyl-1,2 distearoylglycerol <-> 24 CMP + 24 H+ + Stearoyllipoteichoic acid (n=24), linked, unsubstituted  (cytoplasm)
   MetaNetX MNXR28748

23. Stearoyl-lipoteichoic acsd synthesis n=24 linked glucose substituted
   Stearoyllipoteichoic acid (n=24), linked, unsubstituted + 24 UDPglucose <-> 24 H+ + Stearoyllipoteichoic acid (n=24), linked, glucose substituted + 24 UDP  (cytoplasm)
   MetaNetX MNXR80536

24. Stearoyl-lipoteichoic acid synthesis n=24 unlinked D-alanine substituted
   24 D-alanine + 24 ATP + Stearoyllipoteichoic acid (n=24), linked, unsubstituted -> 24 AMP + 24 H2O + 24 Diphosphate + Stearoyllipoteichoic acid (n=24), linked, D-alanine substituted  (cytoplasm)
   MetaNetX MNXR28775

25. stearoyl-lipoteichoic acid synthesis (n=24), linked, N-acetylglucosamine substituted, EC 2.7.8.-
   Stearoyllipoteichoic acid (n=24), linked, unsubstituted + 24 UDP-N-acetyl-alpha-D-glucosamine(2-) <-> 24 H+ + Stearoyllipoteichoic acid (n=24), linked, N-acetyl-D-glucosamine + 24 UDP  (cytoplasm)
   MetaNetX MNXR67456

26. anteisoheptadecanoyl-lipoteichoic acid synthesis (n=24), linked, unsubstituted, EC 2.7.8.12
   24 CDPglycerol + Diglucosyl-1,2 dianteisoheptadecanoylglycerol <-> Anteisoheptadecanoyllipoteichoic acid (n=24), linked, unsubstituted + 24 CMP + 24 H+  (cytoplasm)
   MetaNetX MNXR28750

27. Anteisoheptadecanoyl-lipoteichoic acid synthesis n=24 linked glucose substituted
   Anteisoheptadecanoyllipoteichoic acid (n=24), linked, unsubstituted + 24 UDPglucose <-> Anteisoheptadecanoyllipoteichoic acid (n=24), linked, glucose substituted + 24 H+ + 24 UDP  (cytoplasm)
   MetaNetX MNXR80538

28. Anteisoheptadecanoyl-lipoteichoic acid synthesis n=24 unlinked D-alanine substituted
   Anteisoheptadecanoyllipoteichoic acid (n=24), linked, unsubstituted + 24 D-alanine + 24 ATP -> Anteisoheptadecanoyllipoteichoic acid (n=24), linked, D-alanine substituted + 24 AMP + 24 H2O + 24 Diphosphate  (cytoplasm)
   MetaNetX MNXR28777

29. anteisoheptadecanoyl-lipoteichoic acid synthesis (n=24), linked, N-acetylglucosamine substituted, EC 2.7.8.-
   Anteisoheptadecanoyllipoteichoic acid (n=24), linked, unsubstituted + 24 UDP-N-acetyl-alpha-D-glucosamine(2-) <-> Anteisoheptadecanoyllipoteichoic acid (n=24), linked, N-acetyl-D-glucosamine + 24 H+ + 24 UDP  (cytoplasm)
   MetaNetX MNXR67458

30. UDP-N-acetylenolpyruvoylglucosamine reductase, EC 1.1.1.158
   H+ + NADPH + UDP-N-acetyl-3-O-(1-carboxyvinyl)-D-glucosamine -> NADP+ + UDP-N-acetylmuramate  (cytoplasm)
   MetaNetX MNXR55988

31. UDP-N-acetylmuramoyl-L-alanine synthetase, EC 6.3.2.8
   L-alanine + ATP + UDP-N-acetylmuramate -> ADP + H+ + phosphate + UDP-N-acetylmuramoyl-L-alanine  (cytoplasm)
   MetaNetX MNXR55986

32. UDP-N-acetylmuramoyl-L-alanyl-D-glutamate synthetase, EC 6.3.2.9
   ATP + D-Glutamate + UDP-N-acetylmuramoyl-L-alanine -> ADP + H+ + phosphate + UDP-N-acetylmuramoyl-L-alanyl-D-glutamate  (cytoplasm)
   MetaNetX MNXR5205

33. UDP-N-acetylmuramoyl-L-alanyl-D-glutamyl-meso-2,6-diaminopimelate synthetase, EC 6.3.2.13
   meso-2,6-Diaminoheptanedioate + ATP + UDP-N-acetylmuramoyl-L-alanyl-D-glutamate -> ADP + H+ + phosphate + UDP-N-acetylmuramoyl-L-alanyl-D-gamma-glutamyl-meso-2,6-diaminopimelate  (cytoplasm)
   MetaNetX MNXR5186

34. UDP-N-acetylmuramoyl-L-alanyl-D-glutamyl-meso-2,6-diaminopimeloyl-D-alanyl-D-alanine synthetase, EC 6.3.2.15
   D-Alanyl-D-alanine + ATP + UDP-N-acetylmuramoyl-L-alanyl-D-gamma-glutamyl-meso-2,6-diaminopimelate -> ADP + H+ + phosphate + UDP-N-acetylmuramoyl-L-alanyl-D-glutamyl-meso-2,6-diaminopimeloyl-D-alanyl-D-alanine  (cytoplasm)
   MetaNetX MNXR5251

35. Undecaprenyl diphosphate synthase, EC 2.5.1.31
   Farnesyl diphosphate + 8 Isopentenyl diphosphate -> 8 Diphosphate + Undecaprenyl diphosphate  (cytoplasm)
   MetaNetX MNXR55990